EMBL GEMs Bacillus psychrosaccharolyticus ATCC 23296: Membrane Metabolism
Organism: Bacillus psychrosaccharolyticus ATCC 23296
9 reactions and 1 gene.
The model file names no subsystems; reactions are grouped by the subsystem or pathway that their identifiers have in BiGG, VMH, KEGG or MetaCyc, so a group may be only a fragment of its pathway.

1. FASm220
   3 H+ + (S)-Methylmalonyl-CoA + 2 Nicotinamide adenine dinucleotide phosphate - reduced + Arachidic acid -> CO2 + Coenzyme A + H2O + 2 Nicotinamide adenine dinucleotide phosphate + Methyl behenic acid  (cytosol)
   Genes: WP_040373564.1

2. FASm240
   3 H+ + (S)-Methylmalonyl-CoA + 2 Nicotinamide adenine dinucleotide phosphate - reduced + Methyl behenic acid -> CO2 + Coenzyme A + H2O + 2 Nicotinamide adenine dinucleotide phosphate + Dimethyl lignoceric acid  (cytosol)
   Genes: WP_040373564.1

3. FASm260
   3 H+ + (S)-Methylmalonyl-CoA + 2 Nicotinamide adenine dinucleotide phosphate - reduced + Dimethyl lignoceric acid -> CO2 + Coenzyme A + H2O + 2 Nicotinamide adenine dinucleotide phosphate + Tri-methyl hexacosanoate  (cytosol)
   Genes: WP_040373564.1

4. FASm280
   3 H+ + (S)-Methylmalonyl-CoA + 2 Nicotinamide adenine dinucleotide phosphate - reduced + Tri-methyl hexacosanoate -> CO2 + Coenzyme A + H2O + 2 Nicotinamide adenine dinucleotide phosphate + Tetra-methyl octacosanoate  (cytosol)
   Genes: WP_040373564.1

5. PDIMAS
   2 H+ + 2 Tetra-methyl octacosanoate + Phthiocerol A -> 2 H2O + Phthiocerol dimycocerosate A (Mtb)  (cytosol)

6. PREPTHS
   14 H+ + 2 Malonyl-CoA + 2 (S)-Methylmalonyl-CoA + 10 Nicotinamide adenine dinucleotide phosphate - reduced + Eicosanoyl-ACP (n-C20:0) -> 2 CO2 + 4 Coenzyme A + 5 H2O + 10 Nicotinamide adenine dinucleotide phosphate + Phthiocerol precursor bound ACP  (cytosol)

7. PREPHACPH
   H2O + Phthiocerol precursor bound ACP -> Acyl carrier protein + H+ + Phthiocerol precursor  (cytosol)

8. PHTHDLS
   H+ + Phthiocerol precursor -> CO2 + Phthiodolone  (cytosol)

9. PHTHS
   S-Adenosyl-L-methionine + Nicotinamide adenine dinucleotide phosphate - reduced + Phthiodolone -> S-Adenosyl-L-homocysteine + Nicotinamide adenine dinucleotide phosphate + Phthiocerol A  (cytosol)